# Nucleotide excision repair - Diabrotica virgifera virgifera (western corn rootworm)
KEGG pathway dvv03420
Organism: Diabrotica virgifera virgifera (western corn rootworm) (Eukaryotes > Animals > Insects > Coleoptera)
Derived from the reference map by orthology, which does not show that the pathway is active here.
Class: Genetic Information Processing > Replication and repair

Nucleotide excision repair (NER) is a mechanism to recognize and repair bulky DNA damage caused by compounds, environmental carcinogens, and exposure to UV-light. In humans hereditary defects in the NER pathway are linked to at least three diseases: xeroderma pigmentosum (XP), Cockayne syndrome (CS), and trichothiodystrophy (TTD). The repair of damaged DNA involves at least 30 polypeptides within two different sub-pathways of NER known as transcription-coupled repair (TCR-NER) and global genome repair (GGR-NER). TCR refers to the expedited repair of lesions located in the actively transcribed strand of genes by RNA polymerase II (RNAP II). In GGR-NER the first step of damage recognition involves XPC-hHR23B complex together with XPE complex (in prokaryotes, uvrAB complex). The following steps of GGR-NER and TCR-NER are similar.

Genes:
  Roc1a (114329733): RING-box protein 1A [K03868; EC 2.3.2.32]
  114343472: cullin-4B isoform X1 [K10609]
  126880448: cullin-4B-like [K10609]
  pic (114336064): DNA damage-binding protein 1 [K10610]
  Xpc (114329824): DNA repair protein complementing XP-C cells homolog [K10838]
  Rad23 (114328298): UV excision repair protein RAD23 homolog B [K10839]
  126883140: DNA excision repair protein ERCC-6-like [K10841]
  RpII215 (114349455): DNA-directed RNA polymerase II subunit RPB1 [K03006; EC 2.7.7.6]
  RpII140 (126890024): DNA-directed RNA polymerase II subunit RPB2 [K03010; EC 2.7.7.6]
  RpII33 (114324808): DNA-directed RNA polymerase II subunit RPB3 [K03011]
  114334950: DNA-directed RNA polymerase II subunit Rpb4 isoform X2 [K03012]
  Rpb5 (114330378): DNA-directed RNA polymerases I, II, and III subunit RPABC1 [K03013]
  RpII18 (114325408): DNA-directed RNA polymerases I, II, and III subunit RPABC2 [K03014]
  Rpb7 (114349374): DNA-directed RNA polymerase II subunit RPB7 [K03015]
  Rpb8 (114330318): DNA-directed RNA polymerases I, II, and III subunit RPABC3 [K03016]
  RpII15 (114338665): DNA-directed RNA polymerase II subunit RPB9 [K03017]
  Rpb12 (126890899): DNA-directed RNA polymerases I, II, and III subunit RPABC4 [K03009]
  Rpb11 (114336850): DNA-directed RNA polymerase II subunit RPB11 [K03008]
  Cdk7 (126890894): cyclin-dependent kinase 7 isoform X1 [K02202; EC 2.7.11.22, 2.7.11.23]
  Mat1 (126880044): CDK-activating kinase assembly factor MAT1 [K10842]
  114326883: cyclin-H [K06634]
  hay (114333700): general transcription and DNA repair factor IIH helicase subunit XPB [K10843; EC 5.6.2.4]
  Xpd (126884785): general transcription and DNA repair factor IIH helicase subunit XPD [K10844; EC 5.6.2.3]
  Tfb5 (114336359): general transcription factor IIH subunit 5 [K10845]
  Tfb1 (114325089): general transcription factor IIH subunit 1 [K03141]
  Ssl1 (126884136): general transcription factor IIH subunit 2 [K03142]
  Tfb4 (126885645): general transcription factor IIH subunit 3 [K03143]
  mrn (126888201): general transcription factor IIH subunit 4 [K03144]
  mus201 (114325511): DNA excision repair protein ERCC-5 isoform X1 [K10846]
  Xpac (126879881): DNA repair protein complementing XP-A cells homolog [K10847]
  RpA-70 (126881196): replication protein A 70 kDa DNA-binding subunit [K07466]
  RPA2 (114346500): replication protein A 32 kDa subunit [K10739]
  126878711: uncharacterized protein LOC126878711 [K10740]
  mei-9 (114326988): DNA repair endonuclease XPF [K10848; EC 3.1.-.-]
  Ercc1 (126886727): DNA excision repair protein ERCC-1 [K10849]
  PolD1 (126889689): DNA polymerase delta catalytic subunit [K02327; EC 2.7.7.7]
  PolD2 (126881927): uncharacterized protein LOC126881927 [K02328]
  PolD3 (114327285): DNA polymerase delta subunit 3 [K03504]
  DNApol-epsilon255 (126884313): DNA polymerase epsilon catalytic subunit 1 [K02324; EC 2.7.7.7]
  DNApol-epsilon58 (114337662): DNA polymerase epsilon subunit 2 isoform X1 [K02325; EC 2.7.7.7]
  Chrac-14 (114330706): DNA polymerase epsilon subunit 3 [K02326; EC 2.7.7.7]
  126878695: DNA polymerase epsilon subunit 3-like [K02326; EC 2.7.7.7]
  PolE4 (114330090): DNA polymerase epsilon subunit 4 [K03506; EC 2.7.7.7]
  PCNA (114324650): proliferating cell nuclear antigen [K04802]
  Gnf1 (114327791): replication factor C subunit 1 [K10754]
  114326020: replication factor C subunit 4 [K10755]
  RfC4 (126882197): replication factor C subunit 2 [K10755]
  114330848: replication factor C subunit 5-like [K10756]
  RfC38 (114335750): replication factor C subunit 3 [K10756]
  126892850: replication factor C subunit 5-like [K10756]
  DNAlig1 (114335435): DNA ligase 1 isoform X1 [K10747; EC 6.5.1.1, 6.5.1.6, 6.5.1.7]
